UDP-alpha-D-glucuronate biosynthesis in Helicobacter pullorum MIT 98-5489

Class: Nucleotide-sugar biosynthesis. Proteins placed by automatic annotation (unreviewed entries).

Sub-pathway: UDP-alpha-D-glucuronate from UDP-alpha-D-glucose
Step 1 of 1: UDP-glucose 6-dehydrogenase (EC 1.1.1.22). Genes: HPMG_00446 (C5EXH8)
  UDP-alpha-D-glucose + 2 NAD(+) + H2O = UDP-alpha-D-glucuronate + 2 NADH + 3 H(+) [RHEA:23596]
